Protein lipoylation via endogenous pathway in Corynebacterium imitans

Class: Protein modification. Proteins placed by automatic annotation (unreviewed entries).

Sub-pathway: protein N(6)-(lipoyl)lysine from octanoyl-[acyl-carrier-protein]
Step 1 of 2: lipoyl(octanoyl) transferase (EC 2.3.1.181). Genes: lipB (CIMIT_08390, A0A076NHH3)
  octanoyl-[ACP] + L-lysyl-[protein] = N(6)-octanoyl-L-lysyl-[protein] + holo-[ACP] + H(+) [RHEA:17665]
Step 2 of 2: lipoyl synthase (EC 2.8.1.8). Genes: lipA (CIMIT_08395, A0A076NQC8)
  [[Fe-S] cluster scaffold protein carrying a second [4Fe-4S](2+) cluster] + N(6)-octanoyl-L-lysyl-[protein] + 2 oxidized [2Fe-2S]-[ferredoxin] + 2 S-adenosyl-L-methionine + 4 H(+) = [[Fe-S] cluster scaffold protein] + N(6)-[(R)-dihydrolipoyl]-L-lysyl-[protein] + 4 Fe(3+) + 2 hydrogen sulfide + 2 5'-deoxyadenosine + 2 L-methionine + 2 reduced [2Fe-2S]-[ferredoxin] [RHEA:16585]
